Organism: Vagococcus martis. Proteins placed by automatic annotation (unreviewed entries).

Member: acyl phosphate:glycerol-3-phosphate acyltransferase (EC 2.3.1.275). Genes: plsY (BW731_11610, A0A1V4DJK0)
  an acyl phosphate + sn-glycerol 3-phosphate = a 1-acyl-sn-glycero-3-phosphate + phosphate [RHEA:34075]
Member: phosphate acyltransferase (EC 2.3.1.274). Genes: plsX (BW731_06785, A0A1V4DH89)
  a fatty acyl-[ACP] + phosphate = an acyl phosphate + holo-[ACP] [RHEA:42292]

Pathway: phospholipid metabolism (lipid metabolism) in Vagococcus martis.
